UDP-alpha-D-glucuronate biosynthesis in Pseudochelatococcus contaminans

Class: Nucleotide-sugar biosynthesis. Proteins placed by automatic annotation (unreviewed entries).

Sub-pathway: UDP-alpha-D-glucuronate from UDP-alpha-D-glucose
Step 1 of 1: UDP-glucose 6-dehydrogenase (EC 1.1.1.22). Genes: FHS81_001033 (A0A7W5Z2S5)
  UDP-alpha-D-glucose + 2 NAD(+) + H2O = UDP-alpha-D-glucuronate + 2 NADH + 3 H(+) [RHEA:23596]
